Tetrahydrofolate biosynthesis in Thermosulfurimonas dismutans

Class: Cofactor biosynthesis. Proteins placed by automatic annotation (unreviewed entries).

Sub-pathway: 7,8-dihydrofolate from 2-amino-4-hydroxy-6-hydroxymethyl-7,8-dihydropteridine diphosphate and 4-aminobenzoate
Step 1 of 2: dihydropteroate synthase (EC 2.5.1.15). Genes: TDIS_0840 (A0A179D6F6)
  (7,8-dihydropterin-6-yl)methyl diphosphate + 4-aminobenzoate = 7,8-dihydropteroate + diphosphate [RHEA:19949]

Not placed at a step:
Other members. Genes: TDIS_1295 (A0A179D3M5)
